A KEGG organism pathway
Organism: Intestinimonas butyriciproducens (Prokaryotes > Bacteria > Clostridia > Intestinimonas)
Projected from a reference pathway through KEGG orthologs, so not all of it need apply to this organism.

Reactions:
  Acetoacetyl-CoA => Acetyl-CoA. 2 Acetyl-CoA <=> CoA + Acetoacetyl-CoA (R00238, EC 2.3.1.9). Catalysed by acetyl-CoA C-acetyltransferase: IB211_03338, IB211_00295, IB211_00601c.
  Enzyme N6-(dihydrolipoyl)lysine => Enzyme N6-(lipoyl)lysine. Enzyme N6-(dihydrolipoyl)lysine + NAD+ <=> Enzyme N6-(lipoyl)lysine + NADH + H+ (R07618, EC 1.8.1.4). Catalysed by dihydrolipoyl dehydrogenase: IB211_01148.
  L-Lysine <=> (3S)-3,6-Diaminohexanoate (R00461, EC 5.4.3.2). Catalysed by lysine 2,3-aminomutase: IB211_00980.
  (3S)-3,6-Diaminohexanoate <=> (3S,5S)-3,5-Diaminohexanoate (R03275, EC 5.4.3.3). Catalysed by beta-lysine 5,6-aminomutase alpha subunit: IB211_00981; beta-lysine 5,6-aminomutase beta subunit: IB211_00982.
  (3S,5S)-3,5-Diaminohexanoate <=> (S)-5-Amino-3-oxohexanoic acid. (3S,5S)-3,5-Diaminohexanoate + H2O + NAD+ <=> (S)-5-Amino-3-oxohexanoic acid + Ammonia + NADH + H+ (R03349, EC 1.4.1.11). Catalysed by L-erythro-3,5-diaminohexanoate dehydrogenase: IB211_00979.
  (S)-5-Amino-3-oxohexanoic acid => Acetoacetate + L-3-Aminobutyryl-CoA. (S)-5-Amino-3-oxohexanoic acid + Acetyl-CoA <=> L-3-Aminobutyryl-CoA + Acetoacetate (R10564, EC 2.3.1.247). Catalysed by 3-keto-5-aminohexanoate cleavage enzyme: IB211_03192c, IB211_00977, IB211_00294, IB211_02981c, IB211_02342c, IB211_03205, IB211_02425c.
  L-3-Aminobutyryl-CoA => Crotonoyl-CoA. L-3-Aminobutyryl-CoA <=> Crotonoyl-CoA + Ammonia (R03030, EC 4.3.1.14). Catalysed by 3-aminobutyryl-CoA ammonia-lyase: IB211_00976.
  Acetoacetate + Butanoyl-CoA => Acetoacetyl-CoA. Butanoyl-CoA + Acetoacetate <=> Butanoic acid + Acetoacetyl-CoA (R01365, EC 2.8.3.9). Catalysed by acetate CoA/acetoacetate CoA-transferase alpha subunit: IB211_02422c, IB211_03339, IB211_02976, IB211_03132c; acetate CoA/acetoacetate CoA-transferase beta subunit: IB211_03340, IB211_02977, IB211_03131c, IB211_02421c.
  D-Lysine <=> (2R,5S)-2,5-Diaminohexanoate (R02852, EC 5.4.3.3). Catalysed by beta-lysine 5,6-aminomutase alpha subunit: IB211_00981; beta-lysine 5,6-aminomutase beta subunit: IB211_00982.
  4-Trimethylammoniobutanal => 4-Trimethylammoniobutanoate. 4-Trimethylammoniobutanal + NAD+ + H2O <=> 4-Trimethylammoniobutanoate + NADH + H+ (R03283, EC 1.2.1.3). Catalysed by aldehyde dehydrogenase (NAD+): IB211_02884, IB211_02280.

Name of this pathway: Lysine degradation - Intestinimonas butyriciproducens
KEGG pathway ibu00310
Class: Metabolism > Amino acid metabolism
